One subsystem of 9749 (GEMsforTrophicLevels), a genome-scale metabolic model of Delphinapterus leucas: 23 reactions and 34 genes.

- ATP + glyceraldehyde => ADP + GAP + H+ in the cytosol. HMR_0454 (EC 2.7.1.28), no gene assigned. PMID 12125098.
- D-glucitol + NAD+ <=> fructose + H+ + NADH in the cytosol. HMR_4315 (EC 1.1.1.14), encoded by SORD.
- ATP + fructose => ADP + fructose-1-phosphate + H+ in the cytosol. HMR_4310 (EC 2.7.1.3), encoded by KHK. PMID 2996495, 7833921.
- ATP + fructose => ADP + fructose-3-phosphate + H+ in the cytosol. HMR_4318 (EC 2.7.1.-), encoded by NOL9 or FN3K or FN3KRP or FAM20B or FGGY.
- ATP + fructose => ADP + fructose-6-phosphate + H+ in the cytosol. HMR_4319 (EC 2.7.1.1), encoded by HK1 or LOC111183455 or LOC111169843 or HK2. PMID 16906315, 7061426, 7150652, 8717435.
- ATP + fructose-6-phosphate => ADP + fructose-2,6-bisphosphate + H+ in the cytosol. HMR_4297 (EC 2.7.1.105), encoded by PFKFB2 or PFKFB1 or PFKFB3 or PFKFB4. PMID 7506254, 7688733.
- fructose-2,6-bisphosphate + H2O => fructose-6-phosphate + Pi in the cytosol. HMR_4706 (EC 3.1.3.46, 3.1.3.11), encoded by ENSDLEG00000000282 or DLX4 or PFKFB2 or ENSDLEG00000006634 or PFKFB1 or PFKFB3 or PFKFB4. PMID 11245921, 12379646, 15170386, 15581487, 16316985, 2837207.
- fructose-6-phosphate <=> mannose-6-phosphate in the cytosol. HMR_4383 (EC 5.3.1.8), encoded by MPI. PMID 10571009, 12231825, 15033941, 2085314, 7702210, 8381960.
- mannose-6-phosphate => mannose-1-phosphate in the cytosol. HMR_4385 (EC 5.4.2.8), encoded by PMM2 or POLR3H or PMM1. PMID 10593562, 12889654, 15361947.
- ATP + mannose-1-phosphate => ADP + D-mannose-1,6-bisphosphate + H+ in the cytosol. HMR_4320 (EC 2.7.1.-), encoded by NOL9 or FN3K or FN3KRP or FAM20B or FGGY. PMID 10085245.
- GDP + H+ + mannose-1-phosphate => GDP-mannose + Pi in the cytosol. HMR_4386 (EC 2.7.7.22, 2.7.7.13), encoded by GMPPB or AMIGO3 or GMPPA. PMID 13876695.
- GDP-mannose => GDP-4-dehydro-6-deoxy-D-mannose + H2O in the cytosol. HMR_4399 (EC 4.2.1.47), encoded by GMDS. PMID 9893952.
- GDP-4-dehydro-6-deoxy-D-mannose + H+ + NADH => GDP-L-fucose + NAD+ in the cytosol. HMR_4400 (EC 1.1.1.271), encoded by GFUS. PMID 10410995, 2428310, 9603974.
- GDP-L-fucose + PPi <=> GTP + H+ + L-fucose-1-phosphate in the cytosol. HMR_4401 (EC 2.7.7.30), encoded by TNNI3K or ENSDLEG00000021469. PMID 5646162, 6251080.
- 6-deoxy-L-galactose + ATP <=> ADP + H+ + L-fucose-1-phosphate in the cytosol. HMR_4402 (EC 2.7.1.52), encoded by FCSK. PMID 12056818, 12413479.
- GDP-4-dehydro-6-deoxy-D-mannose + H+ + NADPH => GDP-L-fucose + NADP+ in the cytosol. HMR_8768 (EC 1.1.1.271), encoded by GFUS.
- GTP + H+ + mannose-1-phosphate => GDP-mannose + PPi in the cytosol. HMR_4387 (EC 2.7.7.13), encoded by GMPPB or AMIGO3 or GMPPA. PMID 10025667, 8549746, 9451026.
- D-glucitol + NADP+ <=> glucose + H+ + NADPH in the cytosol. HMR_4316 (EC 1.1.1.21), encoded by AKR1B1.
- D-glucitol + NAD+ <=> glucose + H+ + NADH in the cytosol. Aldehyde Reductase (EC 1.1.1.21), no gene assigned. PMID 9537432.
- ATP + D-glucitol => ADP + H+ + sorbitol-3-phosphate in the cytosol. HMR_4317 (EC 2.7.1.-), encoded by NOL9 or FN3K or FN3KRP or FAM20B or FGGY. PMID 2211634.
- DHAP + glyceraldehyde => fructose-1-phosphate in the cytosol. HMR_4356 (EC 4.1.2.13), encoded by ALDOC or ALDOB or ALDOA. PMID 5114731, 5655259, 6054986.
- 6-deoxy-L-galactose => L-fuculose in the cytosol. HMR_4403 (EC 5.3.1.25), no gene assigned. PMID 457669, 5050937.
- ATP + mannose => ADP + H+ + mannose-6-phosphate in the cytosol. HMR_4490 (EC 2.7.1.1), encoded by HK1 or LOC111183455 or LOC111169843 or HK2. PMID 16906315, 7061426, 7150652, 8717435.

Subsystem: Fructose and mannose metabolism